AGORA2 Lactobacillus amylovorus GRL1118: genome-scale metabolic model of Lactobacillus amylovorus GRL1118 (version 2.01)
AGORA2 reconstructs the metabolism of human-associated microbes: drafts from KBase/ModelSEED refined with the DEMETER pipeline (Heinken et al. 2023, PMID 36658342).

The model has 1261 reactions, 1273 metabolites and 804 genes. Metabolites by compartment: cytoplasm 1115, extracellular 158.
Reactions are grouped by the subsystem they have in other AGORA2 strains.

Subsystems (reactions, genes):
- Exchange/demand reaction: 175, 112
- Transport, extracellular: 150, 108
- Glycerophospholipid metabolism: 115, 35
- Fatty acid synthesis: 87, 2
- Cell wall biosynthesis: 68, 23
- Nucleotide interconversion: 54, 32
- Glycolysis/gluconeogenesis: 28, 36
- Xenobiotics metabolism: 28, 15
- Starch and sucrose metabolism: 23, 16
- Folate metabolism: 19, 15
- Ubiquinone and other terpenoid-quinone biosynthesis: 18, 0
- Fructose and mannose metabolism: 18, 14
- Peptide metabolism: 18, 2
- Methionine and cysteine metabolism: 17, 20
- Flavonoid, isoflavonoid, and polyphenol metabolism: 17, 16
- Pentose phosphate pathway: 16, 18
- Pyruvate metabolism: 15, 16
- Aminosugar metabolism: 15, 12
- Vitamin B12 metabolism: 13, 3
- Vitamin B6 metabolism: 12, 7
- Pentose and glucuronate interconversions: 11, 12
- Fatty acid oxidation: 11, 4
- Purine synthesis: 11, 12
- Miscellaneous: 11, 12
- Glycine, serine, alanine, and threonine metabolism: 11, 12
- Pyrimidine synthesis: 11, 16
- NAD metabolism: 11, 10
- CoA synthesis: 10, 8
- Thiamine metabolism: 10, 9
- Propanoate metabolism: 9, 12
- Arginine and proline metabolism: 9, 6
- Bile acid metabolism: 9, 4
- Alanine and aspartate metabolism: 8, 8
- Respiration: 8, 14
- Galactose metabolism: 8, 12
- Lysine metabolism: 7, 8
- Tyrosine metabolism: 7, 7
- Vitamin B2 metabolism: 7, 12
- Phenylalanine metabolism: 7, 3
- Citric acid cycle: 7, 9
- Purine catabolism: 6, 8
- Tryptophan metabolism: 6, 3
- Sphingolipid metabolism: 6, 6
- N-glycan degradation: 6, 5
- Pyrimidine catabolism: 6, 5
- Plant polysaccharide degradation: 6, 4
- Squalene and cholesterol synthesis: 6, 7
- Terpenoid backbone biosynthesis: 6, 3
- Glyoxylate and dicarboxylate metabolism: 6, 5
- Heme synthesis: 6, 0
- Valine, leucine, and isoleucine metabolism: 6, 2
- Glutathione metabolism: 5, 4
- Urea cycle: 5, 4
- O-glycan degradation: 5, 2
- Aminobenzoate degradation: 4, 5
- Others: 4, 5
- Beta-alanine metabolism: 4, 5
- Nucleotide salvage pathway: 4, 5
- Biotin metabolism: 4, 2
- Drug metabolism: 4, 6
- Nucleotide sugar metabolism: 4, 4
- Vitamin A metabolism: 4, 3
- Sulfur metabolism: 4, 5
- Benzoate degradation: 3, 3
- Butanoate metabolism: 3, 2
- Toluene degradation: 3, 2
- Cholesterol metabolism: 3, 2
- Histidine metabolism: 3, 3
- Glutamate metabolism: 3, 3
- Ascorbate and aldarate metabolism: 3, 2
- Lipopolysaccharide biosynthesis: 3, 5
- Atrazine degradation: 2, 2
- Methane metabolism: 2, 1
- tRNA Charging: 2, 1
- Bile acid synthesis: 2, 2
- Histone phosphorylation: 2, 4
- Limonene and pinene degradation: 2, 1
- Unassigned: 2, 3
- Reactions with no subsystem: 2, 1
- Xylene degradation: 1, 1
- Heparan sulfate degradation: 1, 2
- Geraniol degradation: 1, 1
- Tetrahydrobiopterin metabolism: 1, 0
- Glycosphingolipid metabolism: 1, 3
- N-glycan metabolism: 1, 0
- Biosynthesis of siderophore group nonribosomal peptides: 1, 1
- C5-branched dibasic acid metabolism: 1, 1
- Primary amine metabolism: 1, 2
- Cyanoamino acid metabolism: 1, 1
- Oxidative phosphorylation: 1, 1
- Selenoamino acid metabolism: 1, 1
- ROS detoxification: 1, 1
- Transport: 1, 0
- CoA catabolism: 1, 1